AMP biosynthesis via salvage pathway in Tupaia belangeri chinensis

Class: Purine metabolism. Proteins placed by automatic annotation (unreviewed entries).

Sub-pathway: AMP from adenine
Step 1 of 1: adenine phosphoribosyltransferase (EC 2.4.2.7). Genes: TREES_T100001695 (L9KNY7)
  AMP + diphosphate = 5-phospho-alpha-D-ribose 1-diphosphate + adenine [RHEA:16609]
